GDP-L-fucose biosynthesis via de novo pathway in Butyrivibrio fibrisolvens

Class: Nucleotide-sugar biosynthesis. Proteins placed by automatic annotation (unreviewed entries).

Sub-pathway: GDP-L-fucose from GDP-alpha-D-mannose
Step 2 of 2: GDP-L-fucose synthase (EC 1.1.1.271). Genes: fcl (CPT75_07280, A0A317G0E0)
  GDP-beta-L-fucose + NADP(+) = GDP-4-dehydro-alpha-D-rhamnose + NADPH + H(+) [RHEA:18885]
